Organism: Phaeobacter porticola. Proteins placed by automatic annotation (unreviewed entries).

Sub-pathway: (S)-tetrahydrodipicolinate from L-aspartate
Step 1 of 4: aspartate kinase (EC 2.7.2.4). Genes: lysC (PhaeoP97_02220, A0A1L3I657)
  L-aspartate + ATP = 4-phospho-L-aspartate + ADP [RHEA:23776]
Step 2 of 4: aspartate-semialdehyde dehydrogenase (EC 1.2.1.11). Genes: asd (PhaeoP97_00135, A0A1L3I0F7)
  L-aspartate 4-semialdehyde + phosphate + NADP(+) = 4-phospho-L-aspartate + NADPH + H(+) [RHEA:24284]
Step 3 of 4: 4-hydroxy-tetrahydrodipicolinate synthase (EC 4.3.3.7). Genes: dapA (PhaeoP97_00612, A0A1L3I1Q3)
  L-aspartate 4-semialdehyde + pyruvate = (2S,4S)-4-hydroxy-2,3,4,5-tetrahydrodipicolinate + H2O + H(+) [RHEA:34171]
Step 4 of 4: 4-hydroxy-tetrahydrodipicolinate reductase (EC 1.17.1.8). Genes: dapB (PhaeoP97_03198, A0A1L3I8X2)
  (S)-2,3,4,5-tetrahydrodipicolinate + NAD(+) + H2O = (2S,4S)-4-hydroxy-2,3,4,5-tetrahydrodipicolinate + NADH + H(+) [RHEA:35323]
  (S)-2,3,4,5-tetrahydrodipicolinate + NADP(+) + H2O = (2S,4S)-4-hydroxy-2,3,4,5-tetrahydrodipicolinate + NADPH + H(+) [RHEA:35331]

Sub-pathway: LL-2,6-diaminopimelate from (S)-tetrahydrodipicolinate (succinylase route)
Step 1 of 3: 2,3,4,5-tetrahydropyridine-2,6-dicarboxylate N-succinyltransferase (EC 2.3.1.117). Genes: dapD (PhaeoP97_03537, A0A1L3I9M6)
  (S)-2,3,4,5-tetrahydrodipicolinate + succinyl-CoA + H2O = (S)-2-succinylamino-6-oxoheptanedioate + CoA [RHEA:17325]
Step 3 of 3: succinyl-diaminopimelate desuccinylase (EC 3.5.1.18). Genes: dapE (PhaeoP97_03548, A0A1L3I9N0)
  N-succinyl-(2S,6S)-2,6-diaminopimelate + H2O = (2S,6S)-2,6-diaminopimelate + succinate [RHEA:22608]

Sub-pathway: DL-2,6-diaminopimelate from LL-2,6-diaminopimelate
Step 1 of 1: diaminopimelate epimerase (EC 5.1.1.7). Genes: dapF (PhaeoP97_03294, A0A1L3I9E7)
  (2S,6S)-2,6-diaminopimelate = meso-2,6-diaminopimelate [RHEA:15393]

Sub-pathway: L-lysine from DL-2,6-diaminopimelate
Step 1 of 1: diaminopimelate decarboxylase (EC 4.1.1.20). Genes: lysA (PhaeoP97_03009, A0A1L3I8C0)
  meso-2,6-diaminopimelate + H(+) = L-lysine + CO2 [RHEA:15101]

Pathway: L-lysine biosynthesis via DAP pathway (amino-acid biosynthesis) in Phaeobacter porticola.
